Pathway: Systemic lupus erythematosus - Mirounga angustirostris (Northern elephant seal)
KEGG pathway mano05322
Organism: Mirounga angustirostris (Northern elephant seal) (Eukaryotes > Animals > Mammals > Carnivora)
Derived from the reference map by orthology, which does not show that the pathway is active here.
Only part of this genome's gene assignments is listed here.
Class: Human Diseases > Immune disease

Interactions and regulation (reference wiring, genes placed by orthology):
- Key: -> activation, -| inhibition, => induced expression, =| repressed expression, --- binding, -+- dissociation, ..> indirect effect, -/- lost interaction, ... state change.
- the complex of C1S + C1QA/C1QB + C1R -> the complex of 123837584 [C4] + C2
- the complex of 123837584 [C4] + C2 -> C3
- CD86 -> CD28

Genes:
- 123863108: leukocyte elastase [K01327; EC 3.4.21.37]
- C1R (123841795): complement component 1, r subcomponent [K01330; EC 3.4.21.41]
- C1S (123844003): complement component 1, s subcomponent [K01331; EC 3.4.21.42]
- C2 (123837580): complement component 2 [K01332; EC 3.4.21.43]
- TNF (123836918): tumor necrosis factor superfamily, member 2 [K03156]
- CD40 (123851850): tumor necrosis factor receptor superfamily member 5 [K03160]
- C1QA (123859985): complement C1q subcomponent subunit A [K03986]
- C1QB (123859983): complement C1q subcomponent subunit B [K03987]
- 123837584: complement C4-A-like [K03989]
- C3 (123834175): complement component 3 [K03990]
- C5 (123849246): complement component 5 [K03994]
- C6 (123863992): complement component 6 [K03995]
- C7 (123863999): complement component 7 [K03996]
- C8A (123858351): complement component 8 subunit alpha [K03997]
- C8B (123858350): complement component 8 subunit beta [K03998]
- C8G (123850164): complement component 8 subunit gamma [K03999]
- C9 (123853289): complement component 9 [K04000]
- IFNG (123838392): interferon gamma [K04687]
- GRIN2A (123840866): glutamate receptor ionotropic, NMDA 2A [K05209]
- CD86 (123863434): CD86 antigen [K05413]
- IL10 (123845365): interleukin 10 [K05443]
- ACTN4 (123855630): actinin alpha 1/4 [K05699]
- ACTN1 (123861719): actinin alpha 1/4 [K05699]
- 123845882: low affinity immunoglobulin gamma Fc receptor III [K06463]
- CD28 (123838340): CD28 antigen [K06470]
- FCGR1A (123859168): high affinity immunoglobulin gamma Fc receptor I [K06498]
- SNRPB (123851631): small nuclear ribonucleoprotein B and B' [K11086]
- SNRPD1 (123852714): small nuclear ribonucleoprotein D1 [K11087]
- SNRPD3 (123852871): small nuclear ribonucleoprotein D3 [K11088]
- RO60 (123845953): 60 kDa SS-A/Ro ribonucleoprotein [K11089]
- SSB (123839315): lupus La protein [K11090]
- 135365676: histone H2A type 1-E [K11251]
- 123841007: histone H2B type 1-K [K11252]
- 123842525: histone H2B type 1-K [K11252]
- 135361954: histone H2B type W-T-like [K11252]
- 135363259: late histone H2B.L4-like [K11252]
- 135365681: histone H2B type 1-C/E/F/G/I [K11252]
- 123842549: histone H3 [K11253]
